Set: KEGG_JASMONATE_ZIM_DOMAIN-CONTAINING_PROTEIN
Species: Populus trichocarpa
Database: PlantGSEA
Description: jasmonate ZIM domain-containing protein

Genes (6):
Potri.001G062500 Potri.003G068900 Potri.006G139400 Potri.006G217200 Potri.012G044900 Potri.018G047100
